# Lipid metabolism > lipid degradation > fatty acid degradation > core beta-oxidation > acyl CoA oxidase (ACX)

Organism: Olea europaea
Source: MapMan bin assignment (PLAZA 5.0)

Genes assigned to this bin (5):
- Oeu000573.1
- Oeu000574.1
- Oeu038764.2
- Oeu056589.1
- Oeu064840.1

Identifier: 5.7.3.2.1
Parent bin: Lipid metabolism > lipid degradation > fatty acid degradation > core beta-oxidation
